gluconeogenesis III

Organism: Anacardium occidentale
Source: CashewCyc enzyme list, placed on PMN pathways by enzyme name (computationally predicted pathway/genome database)

Reaction steps:
1. pyruvate + hydrogen carbonate + ATP => H+ + oxaloacetate + ADP + phosphate (EC 6.4.1.1; PYRUVATE-CARBOXYLASE-RXN)
   enzyme: pyruvate carboxylase, encoded by Anaoc.0011s0911
2. (S)-malate + NAD+ <=> oxaloacetate + NADH + H+ (EC 1.1.1.37; MALATE-DEH-RXN)
   enzyme: malate dehydrogenase, encoded by Anaoc.0020s0522, Anaoc.0007s0638, Anaoc.0007s1285, Anaoc.0017s0553, Anaoc.0591s0021, Anaoc.0008s0615, Anaoc.0003s1049, Anaoc.0755s0001, Anaoc.0002s2298, Anaoc.0004s1134, Anaoc.0603s0006, Anaoc.0011s0593, Anaoc.0002s2214, Anaoc.0019s0501, Anaoc.0004s0627, Anaoc.0004s0039, Anaoc.0001s1482, Anaoc.0013s0658, Anaoc.0013s0394, Anaoc.0015s0549
3. oxaloacetate + GTP <=> CO2 + phosphoenolpyruvate + GDP (EC 4.1.1.32; 4.1.1.32-RXN)
   enzyme: phosphoenolpyruvate carboxykinase (GTP), encoded by Anaoc.0017s0569, Anaoc.0001s1472, Anaoc.0001s1464, Anaoc.0688s0005
4. phosphoenolpyruvate + H2O <=> 2-phospho-D-glycerate (EC 4.2.1.11; 2PGADEHYDRAT-RXN)
   enzyme: enolase, encoded by Anaoc.0005s0996, Anaoc.0005s0995, Anaoc.0020s0347, Anaoc.1210s0002, Anaoc.1210s0003, Anaoc.0014s1206, Anaoc.1346s0002, Anaoc.0018s0357, Anaoc.0001s0701, Anaoc.0010s0825, Anaoc.0015s0687
5. 2-phospho-D-glycerate <=> 3-phospho-D-glycerate (EC 5.4.2.11; RXN-15513)
   enzyme: phosphoglycerate mutase, encoded by Anaoc.0014s0747, Anaoc.0009s0833, Anaoc.0012s0430, Anaoc.1484s0002, Anaoc.0003s1246, Anaoc.0006s0550, Anaoc.0901s0011, Anaoc.0005s1946
6. 3-phospho-D-glycerate + ATP <=> 3-phospho-D-glyceroyl phosphate + ADP (EC 2.7.2.3; PHOSGLYPHOS-RXN)
   enzyme: phosphoglycerate kinase, encoded by Anaoc.0020s0300, Anaoc.0939s0008, Anaoc.0939s0009, Anaoc.0018s0083, Anaoc.0018s0084, Anaoc.0010s0039, Anaoc.0010s0038
7. H+ + 3-phospho-D-glyceroyl phosphate + NADH <=> D-glyceraldehyde 3-phosphate + phosphate + NAD+ (EC 1.2.1.12; GAPOXNPHOSPHN-RXN)
   enzyme: glyceraldehyde-3-phosphate dehydrogenase, encoded by Anaoc.0014s0855, Anaoc.0010s0029, Anaoc.0014s0709, Anaoc.0014s0856, Anaoc.0012s0956, Anaoc.0003s0293, Anaoc.0002s0773, Anaoc.0006s0449, Anaoc.0006s0594, Anaoc.0018s0071, Anaoc.0004s1703, Anaoc.0674s0003
8. D-glyceraldehyde 3-phosphate <=> glycerone phosphate (EC 5.3.1.1; TRIOSEPISOMERIZATION-RXN)
   enzyme: triose-phosphate isomerase, encoded by Anaoc.0010s0939, Anaoc.0814s0001, Anaoc.0003s1371, Anaoc.0011s0530, Anaoc.0011s0806, Anaoc.0011s0805, Anaoc.1426s0004, Anaoc.0016s1160, Anaoc.0005s1146
9. glycerone phosphate + D-glyceraldehyde 3-phosphate <=> β-D-fructofuranose 1,6-bisphosphate (EC 4.1.2.13; F16ALDOLASE-RXN)
   enzyme: fructose-bisphosphate aldolase, encoded by Anaoc.0020s0364, Anaoc.0736s0004, Anaoc.0811s0002, Anaoc.0003s1624, Anaoc.0001s2700, Anaoc.0003s2054, Anaoc.0001s1062, Anaoc.0001s0714, Anaoc.0011s0027, Anaoc.0683s0003
   follows step 7
10. β-D-fructofuranose 1,6-bisphosphate + H2O => β-D-fructofuranose 6-phosphate + phosphate (EC 3.1.3.11; F16BDEPHOS-RXN; location: periplasm (sensu Gram-negative Bacteria), cytosol)
   enzyme: fructose-1,6-bisphosphatase, encoded by Anaoc.0020s0095, Anaoc.0808s0006, Anaoc.0009s1094, Anaoc.1457s0001, Anaoc.0012s0227, Anaoc.0003s1749, Anaoc.0001s0083
11. β-D-fructofuranose 6-phosphate <=> α-D-glucose 6-phosphate (EC 5.3.1.9; PGLUCISOM-RXN)
   enzyme: glucose-6-phosphate isomerase, encoded by Anaoc.0009s0718, Anaoc.0012s0521, Anaoc.0009s0382
12. D-glucopyranose 6-phosphate + H2O => D-glucopyranose + phosphate (EC 3.1.3.58, 3.1.3.9; RXN66-526; location: periplasm (sensu Gram-negative Bacteria))
   enzyme: glucose-6-phosphate phosphatase, encoded by Anaoc.0004s1728

Genes (93): Anaoc.0011s0911, Anaoc.0020s0522, Anaoc.0007s0638, Anaoc.0007s1285, Anaoc.0017s0553, Anaoc.0591s0021, Anaoc.0008s0615, Anaoc.0003s1049, Anaoc.0755s0001, Anaoc.0002s2298, Anaoc.0004s1134, Anaoc.0603s0006, Anaoc.0011s0593, Anaoc.0002s2214, Anaoc.0019s0501, Anaoc.0004s0627, Anaoc.0004s0039, Anaoc.0001s1482, Anaoc.0013s0658, Anaoc.0013s0394, Anaoc.0015s0549, Anaoc.0017s0569, Anaoc.0001s1472, Anaoc.0001s1464, Anaoc.0688s0005, Anaoc.0005s0996, Anaoc.0005s0995, Anaoc.0020s0347, Anaoc.1210s0002, Anaoc.1210s0003, Anaoc.0014s1206, Anaoc.1346s0002, Anaoc.0018s0357, Anaoc.0001s0701, Anaoc.0010s0825, Anaoc.0015s0687, Anaoc.0014s0747, Anaoc.0009s0833, Anaoc.0012s0430, Anaoc.1484s0002, Anaoc.0003s1246, Anaoc.0006s0550, Anaoc.0901s0011, Anaoc.0005s1946, Anaoc.0020s0300, Anaoc.0939s0008, Anaoc.0939s0009, Anaoc.0018s0083, Anaoc.0018s0084, Anaoc.0010s0039, Anaoc.0010s0038, Anaoc.0014s0855, Anaoc.0010s0029, Anaoc.0014s0709, Anaoc.0014s0856, Anaoc.0012s0956, Anaoc.0003s0293, Anaoc.0002s0773, Anaoc.0006s0449, Anaoc.0006s0594, Anaoc.0018s0071, Anaoc.0004s1703, Anaoc.0674s0003, Anaoc.0010s0939, Anaoc.0814s0001, Anaoc.0003s1371, Anaoc.0011s0530, Anaoc.0011s0806, Anaoc.0011s0805, Anaoc.1426s0004, Anaoc.0016s1160, Anaoc.0005s1146, Anaoc.0020s0364, Anaoc.0736s0004, Anaoc.0811s0002, Anaoc.0003s1624, Anaoc.0001s2700, Anaoc.0003s2054, Anaoc.0001s1062, Anaoc.0001s0714, Anaoc.0011s0027, Anaoc.0683s0003, Anaoc.0020s0095, Anaoc.0808s0006, Anaoc.0009s1094, Anaoc.1457s0001, Anaoc.0012s0227, Anaoc.0003s1749, Anaoc.0001s0083, Anaoc.0009s0718, Anaoc.0012s0521, Anaoc.0009s0382, Anaoc.0004s1728

Identifier: PWY66-399
Pathway class: Gluconeogenesis
Linked pathways: pyruvate -> L-alanine + 2-oxoglutarate <=> pyruvate + L-glutamate -> (S)-lactate + NAD+ <=> pyruvate + NADH + H+; D-glucopyranose 6-phosphate -> glycogen biosynthesis
Expected taxonomic range: Metazoa
Evidence in the reference record: experimental
References: PMID 11544610, 10448530

Summary (from the reference record of this pathway):
General Background

Blood glucose levels in mammals are maintained during fasting by utilization of liver glycogen stores. When this reserve is depleted, glucose must be generated from non-sugar carbon substrates in the process known as gluconeogenesis. Most of the reactions in the process are the exact reversal of glycolysis reactions. However, the three reactions of glycolysis catalyzed by glucokinase/hexokinase, phosphofructokinase and pyruvate kinase that occur with a free energy change are circumvented during gluconeogenesis by using different enzymes.

Gluconeogenesis in mammals is perfomed primarily in the liver and to a lesser extent in the kidney cortex and intestine. The pathway is considered to start with pyruvate. The liver utilizes mainly lactate (EC 1.1.1.27) and alanine (EC 2.6.1.2) as the pyruvate source [PMID 458501]. Glycerol can also function as a gluconeogenic precursor, entering the pathway at the level of dihydroxyacetone phosphate (EC 2.7.1.30 and EC 1.1.1.8).

Lactate is formed in skeletal muscle cells during anaerobic glycolysis [PMID 14960150]. It is converted to pyruvate by lactate dehydrogenase. The conversion of glucose to lactate and back to glucose is referred to as the Cori cycle [PMID 5355347, 10484349].

In humans, gluconeogenesis occurs during periods of fasting or rigorous exercise. As carbohydrates are limited under these circumstances, it is often associated with ketosis. Hepatic gluconeogenesis is tightly regulated by the opposing actions of insulin and glucagon [PMID 19450513].

About this Pathway

In mammals gluconeogenesis is initiated in the mitochondria with the carboxylation of pyruvate to form oxaloacetate. This reaction is catalyzed by pyruvate carboxylase and requires 1 molecule of ATP [PMID 13840551]. The enzyme is stimulated by high levels of acetyl coA produced by β oxidation of fatty acids and inhibited by high levels of ADP [PMID 9597748].

Most of the remaining steps of gluconeogenesis occur in the cytosol. Since oxaloacetate cannot leave the mitochondria, two enzymes, mitochondrial malate dehydrogenase and cytosolic malate dehydrogenase, form part of a shuttle to transport oxaloacetate from the mitochondria to the cytosol. Oxaloacetate is first reduced to malate in an NADH-dependent reaction catalyzed by mitochondrial malate dehydrogenase. Malate is transported into the cytosol and oxidized back to oxaloacetate by cytosolic malate dehydrogenase [PMID 6849808].

The cytosolic phosphoenolpyruvate decarboxylase decarboxylates and phosphorylates oxaloacetate to form phosphoenolpyruvate at the expense of 1 mole of GTP [PMID 6304730]. The next steps are akin to reverse glycolysis, with the exception of the rate limiting step of gluconeogenesis, the conversion of fructose-1,6-bisphosphate to fructose-6-phosphate, which is catalyzed by the gluconeogenic enzyme fructose-1,6-bisphosphatase [PMID 8387495].

The final step of gluconeogenesis occurs in the lumen of the endoplasmic reticulum, where glucose-6-phosphate is hydrolyzed to glucose by glucose-6-phosphatase [PMID 12093795]. Glucose transporters in the endoplasmic reticulum membrane then shuttle glucose into the cytoplasm [PMID 8211187]. Since many tissues (for example, skeletal muscle) lack glucose-6-phosphatase, in these tissues gluconeogenesis is utilized for the synthesis of glycogen rather than free glucose.
